Organism: Mycolicibacterium brumae. Proteins placed by automatic annotation (unreviewed entries).

Sub-pathway: dUMP from dCTP
Step 1 of 1: dCTP deaminase (dUMP-forming) (EC 3.5.4.30). Genes: dcd (CQY22_002170, A0A2G5PFJ1)
  dCTP + 2 H2O = dUMP + NH4(+) + diphosphate [RHEA:19205]

Sub-pathway: dUMP from dCTP (dUTP route)
Step 2 of 2: dUTP diphosphatase (EC 3.6.1.23). Genes: dut (CQY22_006810, A0A2G5PCM2)
  dUTP + H2O = dUMP + diphosphate + H(+) [RHEA:10248]

Pathway: dUMP biosynthesis (pyrimidine metabolism) in Mycolicibacterium brumae.
